# Carbohydrate metabolism > sucrose metabolism > triose-phosphate translocation

Organism: Brassica rapa
Source: MapMan bin assignment (PLAZA 5.0)

Carbohydrate metabolism > sucrose metabolism > triose-phosphate translocation > triose phosphate:phosphate translocator (2):
BraA02t07992Z, BraA06t27481Z

Identifier: 3.1.1
Parent bin: Carbohydrate metabolism > sucrose metabolism
Child terms with annotated genes: Carbohydrate metabolism > sucrose metabolism > triose-phosphate translocation > triose phosphate:phosphate translocator (2)
